Path2Models BMID000000142146: Cysteine and methionine metabolism
Organism: Thiomonas sp. (strain 3As)
29 reactions and 26 genes.
The model assigns no subsystems; reactions are grouped by the KEGG pathway of their KEGG reaction, so a group may be only a fragment of its pathway. Arrows are two-way because the pipeline did not curate directions.

- ATP + L-aspartate(1-) <=> 4-phosphonato-L-aspartic acid(2-) + ADP in the intracellular. ATP:L-aspartate 4-phosphotransferase (EC 2.7.2.4), encoded by THI_RS02120 [THI_0449].
- H(+) + 4-phosphonato-L-aspartic acid(2-) + NADPH <=> L-aspartate 4-semialdehyde + NADP(+) + phosphate in the intracellular. L-Aspartate-4-semialdehyde:NADP+ oxidoreductase (phosphorylating) (EC 1.2.1.11), encoded by asd [THI_2703].
- H(+) + NADH(2-) + L-aspartate 4-semialdehyde <=> L-homoserine zwitterion + NAD(+) in the intracellular. L-Homoserine:NAD+ oxidoreductase (EC 1.1.1.3), encoded by THI_RS11195 [THI_2442].
- H(+) + L-aspartate 4-semialdehyde + NADPH <=> L-homoserine zwitterion + NADP(+) in the intracellular. L-homoserine:NADP+ oxidoreductase (EC 1.1.1.3), encoded by THI_RS11195 [THI_2442].
- CoA + O-acetyl-L-homoserine zwitterion <=> acetyl-CoA(4-) + L-homoserine zwitterion in the intracellular. Acetyl-CoA:L-homoserine O-acetyltransferase (EC 2.3.1.31), encoded by metX [THI_0239].
- CoA + O-acetyl-L-serine zwitterion <=> acetyl-CoA(4-) + L-serine in the intracellular. acetyl-CoA:L-serine O-acetyltransferase (EC 2.3.1.30), encoded by cysE [THI_1251] or THI_RS18490 [THI_2482] or THI_RS17355 [THI_3766].
- 2-aminoacrylic acid + H2O <=> L-serine in the intracellular. L-Serine hydro-lyase (EC 4.3.1.17), encoded by THI_RS13695 [THI_2970].
- adenine + 5-S-methyl-5-thio-alpha-D-ribofuranose <=> 5'-S-methyl-5'-thioadenosine + H2O in the intracellular. Methylthioadenosine methylthioribohydrolase (EC 3.2.2.16, 3.2.2.9), encoded by THI_RS03430 [THI_0759].
- H(+) + spermidine(3+) + 5'-S-methyl-5'-thioadenosine <=> putrescine + S-adenosylmethioninaminium in the intracellular. S-adenosylmethioninamine:putrescine 3-aminopropyltransferase (EC 2.5.1.16), encoded by THI_RS01465 [THI_0317].
- H(+) + 5'-S-methyl-5'-thioadenosine + spermine(4+) <=> spermidine(3+) + S-adenosylmethioninaminium in the intracellular. S-adenosylmethioninamine:spermidine 3-aminopropyltransferase (EC 2.5.1.16, 2.5.1.22), encoded by THI_RS01465 [THI_0317].
- H2O + L-cystathionine dizwitterion <=> homocysteine zwitterion + NH4(+) + pyruvate in the intracellular. L-cystathionine L-homocysteine-lyase (deaminating; pyruvate-forming) (EC 4.4.1.8), encoded by THI_RS09665 [THI_2112].
- O-succinyl-L-homoserinate(1-) + hydrogen sulfide <=> homocysteine zwitterion + succinate(2-) in the intracellular. O4-succinyl-L-homoserine:hydrogen sulfide S-(3-amino-3-carboxypropyl)transferase (EC 2.5.1.-, 2.5.1.48, 4.2.99.9), encoded by THI_RS12350 [THI_2692].
- L-methionine zwitterion + (6S)-5,6,7,8-tetrahydrofolate <=> homocysteine zwitterion + 5-methyltetrahydrofolate(2-) in the intracellular. 5-Methyltetrahydrofolate:L-homocysteine S-methyltransferase (EC 2.1.1.13, 2.1.1.14), encoded by metH [THI_3355] or THI_RS17425 [THI_3781] or metE [THI_3493].
- homocysteine zwitterion + 5-methyltetrahydropteroyltri-L-glutamate(4-) <=> tetrahydropteroyltri-L-glutamate(4-) + L-methionine zwitterion in the intracellular. 5-Methyltetrahydropteroyltri-L-glutamate:L-homocysteine S-methyltransferase (EC 2.1.1.14), encoded by metE [THI_3493] or metH [THI_3355] or THI_RS17425 [THI_3781].
- 4-methylthio-2-oxobutanoate + L-glutamate <=> 2-oxoglutarate + L-methionine zwitterion in the intracellular. R07396 (EC 2.6.1.2, 2.6.1.42, 2.6.1.5, 2.6.1.57, 2.6.1.6, 2.6.1.73), encoded by THI_RS10475 [THI_2281].
- H2O + ATP + L-methionine zwitterion <=> diphosphate(3-) + S-adenosyl-L-methionine + phosphate in the intracellular. ATP:L-methionine S-adenosyltransferase (EC 2.5.1.6), encoded by metK [THI_2573].
- H(+) + a DNA 5-methylcytosine + S-adenosyl-L-homocysteine <=> DNA-Cytosines + S-adenosyl-L-methionine in the intracellular. S-Adenosyl-L-methionine:DNA (cytosine-5-)-methyltransferase (EC 2.1.1.37), encoded by THI_RS17775 [THI_p0025].
- H(+) + S-adenosyl-L-homocysteine + L-methionine zwitterion <=> homocysteine zwitterion + S-adenosyl-L-methionine in the intracellular. S-Adenosyl-L-methionine:L-homocysteine S-methyltransferase (EC 2.1.1.-, 2.1.1.10), encoded by metH [THI_3355] or metE [THI_3493] or THI_RS17425 [THI_3781].
- S-adenosyl-L-homocysteine + H2O <=> homocysteine zwitterion + adenosine in the intracellular. S-Adenosyl-L-homocysteine hydrolase (EC 3.3.1.1), encoded by ahcY [THI_2563].
- O-acetyl-L-homoserine zwitterion + hydrogen sulfide <=> homocysteine zwitterion + acetate in the intracellular. O-acetyl-L-homoserine:hydrogen sulfide S-(3-amino-3-carboxypropyl)transferase (EC 2.5.1.49, 4.2.99.10, 4.2.99.8), encoded by THI_RS15510 [THI_3361].
- acetate + L-cysteine zwitterion <=> O-acetyl-L-serine zwitterion + hydrogen sulfide in the intracellular. O3-acetyl-L-serine:hydrogen-sulfide 2-amino-2-carboxyethyltransferase (EC 2.5.1.47, 2.5.1.49, 2.5.1.65, 4.2.99.8), encoded by cysM [THI_2264].
- H(+) + S-sulfo-L-cysteine + acetate <=> trioxidosulfanidosulfate(1-) + O-acetyl-L-serine zwitterion in the intracellular. O3-Acetyl-L-serine acetate-lyase (adding hydrogen sulfide) (EC 2.5.1.47, 2.5.1.48), encoded by cysM [THI_2264].
- pyruvate + trioxidosulfanidosulfate(1-) <=> 3-mercaptopyruvate + HSO(3)(-) in the intracellular. 3-Mercaptopyruvate:cyanide sulfurtransferase (EC 2.8.1.2), encoded by THI_RS00845 [THI_0185] or THI_RS08160 [THI_1784] or THI_RS11080 [THI_2417] or THI_RS15605 [THI_3380] or THI_RS16215 [THI_3517].
- H(+) + thioredoxin + trioxidosulfanidosulfate(1-) + O-acetyl-L-homoserine zwitterion <=> homocysteine zwitterion + thioredoxin disulfide + acetate + HSO(3)(-) in the intracellular. O-acetyl-L-homoserine acetate-lyase (L-homocysteine forming) (EC 2.5.1.49), encoded by THI_RS15510 [THI_3361].
- homocysteine zwitterion + betaine <=> N,N-dimethylglycine zwitterion + L-methionine zwitterion in the intracellular. Trimethylaminoacetate:L-homosysteine S-methyltransferase (EC 2.1.1.5), encoded by metH [THI_3355] or metE [THI_3493] or THI_RS17425 [THI_3781].
- H2O + dioxygen + L-methionine zwitterion <=> NH4(+) + hydrogen peroxide + 4-methylthio-2-oxobutanoate in the intracellular. L-Methionine:oxygen oxidoreductase (deaminating) (EC 1.4.3.2), encoded by THI_RS10475 [THI_2281].
- H2O + L-cystine zwitterion <=> NH4(+) + pyruvate + 3-disulfanyl-L-alanine zwitterion in the intracellular. L-Cystine L-Cysteine-lyase (deaminating) (EC 4.4.1.1, 4.4.1.8), encoded by THI_RS09665 [THI_2112].
- H2O + L-cysteine zwitterion <=> H(+) + NH4(+) + pyruvate + hydrogen sulfide in the intracellular. L-Cysteine hydrogen-sulfide-lyase (deaminating; pyruvate-forming) (EC 4.1.99.1, 4.4.1.1, 4.4.1.8), encoded by THI_RS09665 [THI_2112].
- adenine + S-(5-deoxy-D-ribos-5-yl)-L-homocysteine zwitterion <=> S-adenosyl-L-homocysteine + H2O in the intracellular. S-Adenosyl-L-homocysteine homocysteinylribohydrolase (EC 3.2.2.9), encoded by THI_RS03430 [THI_0759].

Genes: THI_RS02120, asd, THI_RS11195, THI_RS12350, THI_RS10475, THI_RS03430, THI_RS01465, metH, THI_RS17425, metE, THI_RS09665, metK, ahcY, THI_RS17775, cysM, cysE, THI_RS18490, THI_RS17355, THI_RS13695, THI_RS00845, THI_RS08160, THI_RS11080, THI_RS15605, THI_RS16215, metX, THI_RS15510